Organism: Physcomitrium patens
Source: MapMan bin assignment (PLAZA 5.0)

Genes assigned to this bin (1):
- LOC112273870 (mini-chromosome maintenance complex-binding protein)

MapMan bin: Cell cycle organisation > DNA replication > preinitiation > MCM replicative DNA helicase complex > associated component ETG1
Identifier: 13.2.1.2.7
Parent bin: Cell cycle organisation > DNA replication > preinitiation > MCM replicative DNA helicase complex
